Organism: Vibrio quintilis. Proteins placed by automatic annotation (unreviewed entries).

Sub-pathway: glutaryl-CoA from L-lysine
Step 6 of 6: dihydrolipoyllysine-residue succinyltransferase (EC 2.3.1.61). Genes: sucB (VQ7734_01659, A0A1M7YTJ2)
  N(6)-[(R)-dihydrolipoyl]-L-lysyl-[protein] + succinyl-CoA = N(6)-[(R)-S(8)-succinyldihydrolipoyl]-L-lysyl-[protein] + CoA [RHEA:15213]

Pathway: L-lysine degradation via saccharopine pathway (amino-acid degradation) in Vibrio quintilis.
